Purine nucleoside salvage in Eubacterium ramulus

Class: Purine metabolism. Proteins placed by automatic annotation (unreviewed entries).

Member: purine-nucleoside phosphorylase (EC 2.4.2.1). Genes: LG34_07610 (A0A2V1JSX5)
  a purine 2'-deoxy-D-ribonucleoside + phosphate = a purine nucleobase + 2-deoxy-alpha-D-ribose 1-phosphate [RHEA:36431]
